Organism: Eutrema salsugineum
Source: EsalsugineumCyc enzyme list, placed on PMN pathways by enzyme name (computationally predicted pathway/genome database)

Steps:
1. oxaloacetate + L-glutamate <=> L-aspartate + 2-oxoglutarate (EC 2.6.1.1)
   enzyme: aspartate transaminase, encoded by THHALV10017631M.G, THHALV10016690M.G, THHALV10013322M.G, THHALV10000093M.G, THHALV10015824M.G, THHALV10013515M.G, THHALV10013703M.G, THHALV10016781M.G, THHALV10017723M.G, THHALV10016910M.G, THHALV10023500M.G, THHALV10017805M.G, THHALV10025142M.G, THHALV10023391M.G
2. L-aspartate + ATP => L-aspartyl-4-phosphate + ADP (EC 2.7.2.4)
   enzyme: aspartate kinase, encoded by THHALV10013112M.G, THHALV10020441M.G, THHALV10013157M.G, THHALV10006741M.G, THHALV10024340M.G, THHALV10024044M.G
3. L-aspartyl-4-phosphate + NADPH + H+ <=> L-aspartate 4-semialdehyde + phosphate + NADP+ (EC 1.2.1.11)
   enzyme: aspartate-semialdehyde dehydrogenase, encoded by THHALV10007952M.G
4. L-aspartate 4-semialdehyde + NAD(P)H + H+ => L-homoserine + NAD(P)+ (EC 1.1.1.3)
   enzyme: homoserine dehydrogenase, encoded by THHALV10006741M.G, THHALV10013841M.G, THHALV10024340M.G
5. L-homoserine + ATP => H+ + O-phospho-L-homoserine + ADP (EC 2.7.1.39)
   enzyme: homoserine kinase, encoded by THHALV10022738M.G
6. O-phospho-L-homoserine + H2O => phosphate + L-threonine (EC 4.2.3.1)
   enzyme: threonine synthase, encoded by THHALV10024890M.G, THHALV10018411M.G

Genes (25): THHALV10017631M.G, THHALV10016690M.G, THHALV10013322M.G, THHALV10000093M.G, THHALV10015824M.G, THHALV10013515M.G, THHALV10013703M.G, THHALV10016781M.G, THHALV10017723M.G, THHALV10016910M.G, THHALV10023500M.G, THHALV10017805M.G, THHALV10025142M.G, THHALV10023391M.G, THHALV10013112M.G, THHALV10020441M.G, THHALV10013157M.G, THHALV10006741M.G, THHALV10024340M.G, THHALV10024044M.G, THHALV10007952M.G, THHALV10013841M.G, THHALV10022738M.G, THHALV10024890M.G, THHALV10018411M.G

The pathway described above is: superpathway of L-threonine biosynthesis

Identifier: THRESYN-PWY
Pathway class: L-threonine Biosynthesis
Sub-pathways: L-aspartate biosynthesis; L-threonine biosynthesis; L-homoserine biosynthesis
Evidence in the reference record: computational

Summary (from the reference record of this pathway):
In AraCyc: The gene(s) encoding for the enzymes involved in threonine biosynthesis in Arabidopsis thaliana and other plants have been cloned followed by subsequent enzyme purification and identification of their functions [PMID 009501134] [PMID 9636674] [PMID 10429206]. The computational assignments of enzymes and genes to the pathway remain to be validated. In the meantime, more information on curated enzymes from other species can be obtained by clicking on the unification link for this pathway in MetaCyc (see below).
